MapMan bin: Cell division > meiotic recombination > meiotic crossover > RTR Holliday junction dissolution complex > non-catalytic component RMI1
Species: Manihot esculenta
Database: MapMan bin assignment (MapMan store resource 540)
Identifier: 13.3.5.3.3
Parent bin: Cell division > meiotic recombination > meiotic crossover > RTR Holliday junction dissolution complex

Genes assigned to this bin (1):
- LOC110617028 (recQ-mediated genome instability protein 1)
